GMP biosynthesis in Cupriavidus alkaliphilus

Class: Purine metabolism. Proteins placed by automatic annotation (unreviewed entries).

Sub-pathway: GMP from XMP (L-Gln route)
Step 1 of 1: GMP synthase (glutamine-hydrolyzing) (EC 6.3.5.2). Genes: guaA (FHX61_001188, A0A7W4V7P0)
  XMP + L-glutamine + ATP + H2O = GMP + L-glutamate + AMP + diphosphate + 2 H(+) [RHEA:11680]
